Organism: [Bacillus] selenitireducens MLS10. Proteins placed by automatic annotation (unreviewed entries).

Member: thymidylate synthase (EC 2.1.1.45). Genes: thyA (Bsel_1162, D6Y174)
  dUMP + (6R)-5,10-methylene-5,6,7,8-tetrahydrofolate = 7,8-dihydrofolate + dTMP [RHEA:12104]

Pathway: dTTP biosynthesis (pyrimidine metabolism) in [Bacillus] selenitireducens MLS10.
